DTTP biosynthesis in Fusarium coffeatum

Class: Pyrimidine metabolism. Proteins placed by automatic annotation (unreviewed entries).

Member: thymidylate synthase (EC 2.1.1.45). Genes: FIESC28_04576 (A0A366RYU7)
  dUMP + (6R)-5,10-methylene-5,6,7,8-tetrahydrofolate = 7,8-dihydrofolate + dTMP [RHEA:12104]
